A KEGG organism pathway
Organism: Latilactobacillus curvatus (Prokaryotes > Bacteria > Bacilli > Latilactobacillus)
Projected from a reference pathway through KEGG orthologs, so not all of it need apply to this organism.

## Reactions
* Coproporphyrinogen III => Protoporphyrinogen IX. Coproporphyrinogen III + 2 S-Adenosyl-L-methionine <=> Protoporphyrinogen IX + 2 CO2 + 2 L-Methionine + 2 5'-Deoxyadenosine (R06895, EC 1.3.98.3). Catalysed by oxygen-independent coproporphyrinogen III oxidase: FBA2_06220.
* Cob(II)yrinate a,c diamide => Adenosyl cobyrinate a,c diamide. 2 ATP + 2 Cob(II)yrinate a,c diamide + [Reduced NADPH---hemoprotein reductase] <=> 2 Triphosphate + 2 Adenosyl cobyrinate a,c diamide + [Oxidized NADPH---hemoprotein reductase] (R12184, EC 2.5.1.17). Catalysed by cob(I)alamin adenosyltransferase: FBA2_05530.
* Cob(I)yrinate a,c diamide => Adenosyl cobyrinate a,c diamide. Cob(I)yrinate a,c diamide + ATP <=> Adenosyl cobyrinate a,c diamide + Triphosphate (R05220, EC 2.5.1.17). Catalysed by cob(I)alamin adenosyltransferase: FBA2_05530.
* Cob(I)alamin => Cobamide coenzyme. ATP + Cob(I)alamin <=> Triphosphate + Cobamide coenzyme (R01492, EC 2.5.1.17). Catalysed by cob(I)alamin adenosyltransferase: FBA2_05530.
* Cobinamide => Adenosyl cobinamide. ATP + Cobinamide <=> Triphosphate + Adenosyl cobinamide (R07268, EC 2.5.1.17). Catalysed by cob(I)alamin adenosyltransferase: FBA2_05530.

This pathway is Porphyrin metabolism - Latilactobacillus curvatus.
KEGG pathway lcv00860
Class: Metabolism > Metabolism of cofactors and vitamins
